Quorum sensing - Paracoccus qomolangmaensis
KEGG pathway pqo02024
Organism: Paracoccus qomolangmaensis (Prokaryotes > Bacteria > Alphaproteobacteria > Paracoccus)
Derived from the reference map by orthology, which does not show that the pathway is active here.
Only part of this genome's gene assignments is listed here.
Class: Cellular Processes > Cellular community - prokaryotes

Quorum sensing (QS) is a regulatory system that allows bacteria to share information about cell density and adjust gene expression accordingly. All QS bacteria produce and release chemical signal molecules called autoinducers (AIs) that increase in concentration as a function of cell density. The most commonly studied AIs belong to one of the following three categories: acylated homoserine lactones, also referred to as AI-1, used by Gram-negative bacteria; peptide signals, used by Gram-positive bacteria; and AI-2, used by both Gram-negative and Gram-positive bacteria. QS can be divided into at least 4 steps: production of AIs by the bacterial cell; release of AIs, either actively or passively, into the surrounding environment; recognition of AIs by specific receptors; and leading to changes in gene regulation once they exceed a threshold concentration. The processes controlled by QS include virulence, competence, conjugation, antibiotic production, motility, sporulation, and biofilm formation.

[Genes]
- trpE (PXD02_09120): anthranilate synthase component I [K01657; EC 4.1.3.27]
- secG (PXD02_15385): preprotein translocase subunit SecG [K03075]
- secY (PXD02_03835): preprotein translocase subunit SecY [K03076]
- ftsY (PXD02_06375): fused signal recognition particle receptor [K03110]
